A KEGG organism pathway
Organism: Pseudomonas veronii (Prokaryotes > Bacteria > other Gammaproteobacteria > Pseudomonas)
The steps and any description are KEGG's general ones. This genome's genes are matched to them by orthology.

Reactions:
- L-Glutamate => L-Glutamyl 5-phosphate. ATP + L-Glutamate <=> ADP + L-Glutamyl 5-phosphate (R00239, EC 2.7.2.11). Catalysed by glutamate 5-kinase: PverR02_26340.
- L-Glutamyl 5-phosphate => L-Glutamate 5-semialdehyde. L-Glutamate 5-semialdehyde + Orthophosphate + NADP+ <=> L-Glutamyl 5-phosphate + NADPH + H+ (R03313, EC 1.2.1.41). Catalysed by glutamate-5-semialdehyde dehydrogenase: PverR02_27780.

Name of this pathway: Carbapenem biosynthesis - Pseudomonas veronii
KEGG pathway pvr00332
Class: Metabolism > Biosynthesis of other secondary metabolites
